Coenzyme metabolism > iron-sulfur cluster assembly machinery > plastidial SUF system > assembly phase > SUF-BCD scaffold complex
Allium sativum, MapMan bin assignment (PLAZA 5.0)

Identifier: 7.11.1.1.1
Parent bin: Coenzyme metabolism > iron-sulfur cluster assembly machinery > plastidial SUF system > assembly phase
Child terms with annotated genes: Coenzyme metabolism > iron-sulfur cluster assembly machinery > plastidial SUF system > assembly phase > SUF-BCD scaffold complex > component SUF-B (1); Coenzyme metabolism > iron-sulfur cluster assembly machinery > plastidial SUF system > assembly phase > SUF-BCD scaffold complex > component SUF-C (3); Coenzyme metabolism > iron-sulfur cluster assembly machinery > plastidial SUF system > assembly phase > SUF-BCD scaffold complex > component SUF-D (1)

Coenzyme metabolism > iron-sulfur cluster assembly machinery > plastidial SUF system > assembly phase > SUF-BCD scaffold complex > component SUF-B (1):
- Asa7G06287

Coenzyme metabolism > iron-sulfur cluster assembly machinery > plastidial SUF system > assembly phase > SUF-BCD scaffold complex > component SUF-C (3):
Asa6G04665, Asa2G04397, Asa0G03002

Coenzyme metabolism > iron-sulfur cluster assembly machinery > plastidial SUF system > assembly phase > SUF-BCD scaffold complex > component SUF-D (1):
Asa6G01466
